Organism: Miscanthus sinensis
Source: MapMan bin assignment (PLAZA 5.0)

Genes assigned to this bin (4):
Misin03G280100, Misin03G280400, Misin04G303800, Misin04G304100

MapMan bin: Cytoskeleton organisation > microtubular network > microtubule dynamics > microtubule growth pause state regulator (SPR2)
Identifier: 20.1.5.3
Parent bin: Cytoskeleton organisation > microtubular network > microtubule dynamics
